Cell wall organisation > lignin > monolignol glycosylation and deglycosylation > coniferin beta-glucosidase
Solanum tuberosum, MapMan bin assignment (PLAZA 5.0)

Identifier: 21.6.3.2
Parent bin: Cell wall organisation > lignin > monolignol glycosylation and deglycosylation

Genes assigned to this bin (2):
- LOC102582394 (beta-glucosidase 18-like)
- PGSC0003DMG400005082
